One subsystem of EMBL GEMs Treponema berlinense ATCC BAA 909, a genome-scale metabolic model of Treponema berlinense ATCC BAA 909: 26 reactions and 5 genes.
The model file names no subsystems; reactions are grouped by the subsystem or pathway that their identifiers have in BiGG, VMH, KEGG or MetaCyc, so a group may be only a fragment of its pathway.

reaction | equation | compartment | EC | gene rule | PMID
Acyl-CoA dehydrogenase (tetradecanoyl-CoA) | FAD + Tetradecanoyl-CoA (n-C14:0CoA) <=> FADH2 + Trans-Tetradec-2-enoyl-CoA | cytosol | 1.3.99.3 | - | -
3-cis-2-trans-enoyl-CoA isomerase | Tetradecenoyl-CoA (n-C14:1CoA) <=> Trans-Tetradec-2-enoyl-CoA | cytosol | 5.3.3.8 | B5D47_RS11520 [WP_078930836_1] | -
3-hydroxyacyl-CoA dehydratase (3-hydroxytetradecanoyl-CoA) | (S)-3-Hydroxytetradecanoyl-CoA <=> H2O + Trans-Tetradec-2-enoyl-CoA | cytosol | 4.2.1.74 | - | -
3-cis-2-trans-enoyl-CoA isomerase | Hexadecenoyl-CoA (n-C16:1CoA) <=> Trans-Hexadec-2-enoyl-CoA | cytosol | 5.3.3.8 | B5D47_RS11520 [WP_078930836_1] | -
3-hydroxyacyl-CoA dehydratase (3-hydroxyhexadecanoyl-CoA) | (S)-3-Hydroxyhexadecanoyl-CoA <=> H2O + Trans-Hexadec-2-enoyl-CoA | cytosol | 4.2.1.74 | - | -
3-cis-2-trans-enoyl-CoA isomerase | Octadecenoyl-CoA (n-C18:1CoA) <=> Trans-Octadec-2-enoyl-CoA | cytosol | 5.3.3.8 | B5D47_RS11520 [WP_078930836_1] | -
3-hydroxyacyl-CoA dehydratase (3-hydroxyoctadecanoyl-CoA) | (S)-3-Hydroxyoctadecanoyl-CoA <=> H2O + Trans-Octadec-2-enoyl-CoA | cytosol | 4.2.1.134 | - | -
3-hydroxyacyl-CoA dehydrogenase (3-oxotetradecanoyl-CoA) | (S)-3-Hydroxytetradecanoyl-CoA + NAD+ => 3-Oxotetradecanoyl-CoA + H+ + NADH | cytosol | 1.1.1.35 | B5D47_RS11520 [WP_078930836_1] | -
Acetyl-CoA C-acyltransferase (dodecanoyl-CoA) (r) | Acetyl-CoA + Dodecanoyl-CoA (n-C12:0CoA) <=> 3-Oxotetradecanoyl-CoA + CoA | cytosol | 2.3.1.9 | - | -
3-hydroxyacyl-CoA dehydrogenase (3-oxohexadecanoyl-CoA) | (S)-3-Hydroxyhexadecanoyl-CoA + NAD+ => 3-Oxohexadecanoyl-CoA + H+ + NADH | cytosol | 1.1.1.35 | B5D47_RS11520 [WP_078930836_1] | -
Acetyl-CoA C-acyltransferase (tetradecanoyl-CoA) (r) | Acetyl-CoA + Tetradecanoyl-CoA (n-C14:0CoA) <=> 3-Oxohexadecanoyl-CoA + CoA | cytosol | 2.3.1.9 | - | -
3-hydroxyacyl-CoA dehydrogenase (3-oxooctadecanoyl-CoA) | (S)-3-Hydroxyoctadecanoyl-CoA + NAD+ => 3-Oxooctadecanoyl-CoA + H+ + NADH | cytosol | 1.1.1.35 | B5D47_RS11520 [WP_078930836_1] | -
Acetyl-CoA acyltransferase (hexadecanoyl-CoA), (r) | 3-Oxooctadecanoyl-CoA + CoA <=> Acetyl-CoA + Palmitoyl-CoA (n-C16:0CoA) | cytosol | - | - | -
Acetyl-CoA carboxylase | Acetyl-CoA + ATP + Bicarbonate => ADP + H+ + Malonyl-CoA + Phosphate | cytosol | 6.4.1.2 | - | -
Malonyl-CoA-ACP transacylase | Acyl carrier protein + Malonyl-CoA <=> CoA + Malonyl-[acyl-carrier protein] | cytosol | 2.3.1.86 | B5D47_RS05055 [WP_078930750_1] or (acpP [WP_078930024_1] and B5D47_RS05055 [WP_078930750_1]) | -
Beta-ketoacyl-ACP synthase | Acetyl-ACP + H+ + Malonyl-[acyl-carrier protein] => Acyl carrier protein + Acetoacetyl-ACP + CO2 | cytosol | 2.3.1.86 | fabF [WP_078930745_1] | -
Acetyl-CoA ACP transacylase | Acyl carrier protein + Acetyl-CoA <=> Acetyl-ACP + CoA | cytosol | 2.3.1.86 | fabF [WP_078930745_1] | -
Beta-ketoacyl-ACP synthase (2) | Acetyl-CoA + H+ + Malonyl-[acyl-carrier protein] => Acetoacetyl-ACP + CO2 + CoA | cytosol | 2.3.1.180 | fabF [WP_078930745_1] | -
3-hydroxy-myristoyl-ACP synthesis | Dodecanoyl-ACP (n-C12:0ACP) + 2 H+ + Malonyl-[acyl-carrier protein] + NADPH => (R)-3-Hydroxytetradecanoyl-[acyl-carrier protein] + Acyl carrier protein + CO2 + NADP+ | cytosol | - | fabF [WP_078930745_1] and fabG [WP_078930748_1] | -
Malonyl-ACP decarboxylase | H+ + Malonyl-[acyl-carrier protein] => Acetyl-ACP + CO2 | cytosol | 4.1.1.87 | fabF [WP_078930745_1] | -
3-hydroxyacyl-CoA dehydrogenase (acetoacetyl-CoA) | Acetoacetyl-CoA + H+ + NADH <=> (S)-3-Hydroxybutanoyl-CoA + NAD+ | cytosol | 1.1.1.35 | - | -
3-hydroxyacyl-CoA dehydrogenase (acetoacetyl-CoA) | (S)-3-Hydroxybutanoyl-CoA + NAD+ => Acetoacetyl-CoA + H+ + NADH | cytosol | 1.1.1.35 | B5D47_RS11520 [WP_078930836_1] | -
3-hydroxyacyl-CoA dehydrogenase (3-oxooctanoyl-CoA) | 3-Oxooctanoyl-CoA + H+ + NADH <=> (S)-3-Hydroxyoctanoyl-CoA + NAD+ | cytosol | 1.1.1.35 | - | -
3-hydroxyacyl-CoA dehydrogenase (3-oxooctanoyl-CoA) | (S)-3-Hydroxyoctanoyl-CoA + NAD+ => 3-Oxooctanoyl-CoA + H+ + NADH | cytosol | 1.1.1.35 | B5D47_RS11520 [WP_078930836_1] | -
3-hydroxyacyl-CoA dehydrogenase (3-oxododecanoyl-CoA) | 3-Oxododecanoyl-CoA + H+ + NADH <=> (S)-3-Hydroxydodecanoyl-CoA + NAD+ | cytosol | 1.1.1.35 | - | -
3-hydroxyacyl-CoA dehydrogenase (3-oxododecanoyl-CoA) | (S)-3-Hydroxydodecanoyl-CoA + NAD+ => 3-Oxododecanoyl-CoA + H+ + NADH | cytosol | 1.1.1.35 | B5D47_RS11520 [WP_078930836_1] | -

Subsystem: Membrane Lipid Metabolism